TCA cycle (plant)

Organism: Oryza sativa Indica Group
Source: Plant Reactome R-OSI-1119533; GO: tricarboxylic acid cycle (GO:0006099)

Inferred computationally, by protein orthology, from the curated rice pathway; names of forms and residue numbers follow that pathway's proteins.

Parent pathway: Generation of precursor metabolites and energy

Steps in order, forming a cycle whose starting point here is arbitrary:

Step 1: oxaloacetate + acetyl-CoA + H2O => citrate + CoA-SH
Equation: OA + Ac-CoA + H2O -> CIT + CoA-SH
Takes place in: mitochondrial matrix
Enzyme or catalyst: CSY, obsolete citrate (Si)-synthase activity (EC 2.3.3.1)
Where:
  OA = oxaloacetate(2-)
  Ac-CoA = acetyl-CoA(4-)
  CIT = citrate(3-)
  CoA-SH = coenzyme A(4-)
  CSY = any of BGIOSGA006961, BGIOSGA035391
Follows, from another pathway: pyruvate + CoA-SH + NAD+ => acetyl-CoA + CO2 + NADH + H+ (in Mitochondrial pyruvate metabolism)
Leads to: step 2

Step 2: citrate <=> isocitrate
Equation: CIT -> ISCIT
Takes place in: mitochondrial matrix
Enzyme or catalyst: BGIOSGA011492, aconitate hydratase activity (EC 4.2.1.3)
Where:
  ISCIT = D-threo-isocitrate(3-)
Leads to: step 3

Step 3: isocitrate + NAD+ => 2-oxoglutarate + CO2 + NADH + H+
Equation: ISCIT + NAD+ -> 2OG + CO2 + NADH + H+
Takes place in: mitochondrial matrix
Enzyme or catalyst: IDH (NAD) complex, isocitrate dehydrogenase (NAD+) activity (EC 1.1.1.41)
Where:
  2OG = 2-oxoglutarate(2-)
  IDH (NAD) complex = complex of Isocitrate dehydrogenase (NAD) regulatory subunit, BGIOSGA003249
  Isocitrate dehydrogenase (NAD) regulatory subunit = any of BGIOSGA006128, BGIOSGA014873
Leads to: step 4

Step 4: 2-oxoglutarate + coA-SH + NAD+ => succinyl-CoA + CO2 + NADH + H+
Equation: 2OG + CoA-SH + NAD+ -> SUCC-CoA + CO2 + NADH + H+
Takes place in: mitochondrial matrix
Enzyme or catalyst: OGDH complex, obsolete oxoglutarate dehydrogenase (NAD+) activity (EC 1.2.1.105)
Where:
  SUCC-CoA = succinyl-CoA(5-)
  OGDH complex = complex of BGIOSGA038099, BGIOSGA015187, LPDE3-1 (LOC_OS01G22520.1) (BGIOSGA001752)
Leads to: step 5

Step 5: succinyl-CoA + ADP + orthophosphate => succinate + ATP + CoA-SH
Equation: SUCC-CoA + ADP + Pi -> SUCCA + ATP + CoA-SH
Takes place in: mitochondrial matrix
Enzyme or catalyst: SCS dimer, succinate-CoA ligase (ADP-forming) activity (EC 6.2.1.5)
Where:
  SUCCA = succinate(2-)
  SCS dimer = complex of BGIOSGA026004, BGIOSGA008643
Leads to: step 6

Step 6: succinate + ubiquinone => fumarate + ubiquinol
Equation: SUCCA [mitochondrial matrix] + CoQ [mitochondrial inner membrane] -> FUMA [mitochondrial matrix] + QH2 [mitochondrial inner membrane]
Enzyme or catalyst: SDH complex [mitochondrial inner membrane], succinate dehydrogenase (quinone) activity (EC 1.3.5.1)
Where:
  CoQ = coenzyme Q10
  FUMA = fumarate(2-)
  QH2 = ubiquinol
  SDH complex = complex of BGIOSGA024863, SDH2 subunits, SDH3 subunits, BGIOSGA000165
  SDH2 subunits = any of BGIOSGA027742, BGIOSGA029883
  SDH3 subunits = any of BGIOSGA007413, BGIOSGA025827
Leads to: step 7

Step 7: fumarate + H2O <=> malate
Equation: FUMA + H2O -> MAL
Takes place in: mitochondrial matrix
Enzyme or catalyst: BGIOSGA010779, fumarate hydratase activity (EC 4.2.1.2)
Where:
  MAL = (S)-malate(2-)
Leads to: step 8, step 9

Step 8: malate + NAD+ <=> oxaloacetate + NADH + H+
Equation: MAL + NAD+ -> OA + NADH + H+
Takes place in: mitochondrial matrix
Enzyme or catalyst: MDH, L-malate dehydrogenase (NAD+) activity (EC 1.1.1.37)
Where:
  MDH = any of BGIOSGA004108, BGIOSGA017515
Leads to: step 1

Step 9: MAL [mitochondrial matrix]->PYR [mitochondrial matrix]
Equation: MAL + NAD+ -> PYR + NADH + H+ + CO2
Takes place in: mitochondrial matrix
Enzyme or catalyst: Malate dehydrogenase (decarboxylating), malate dehydrogenase (decarboxylating) (NAD+) activity (EC 1.1.1.39)
Where:
  PYR = pyruvate
  Malate dehydrogenase (decarboxylating) = any of BGIOSGA033233, BGIOSGA025745

Genes (22): BGIOSGA000165, BGIOSGA001752, BGIOSGA003249, BGIOSGA004108, BGIOSGA006128, BGIOSGA006961, BGIOSGA007413, BGIOSGA008643, BGIOSGA010779, BGIOSGA011492, BGIOSGA014873, BGIOSGA015187, BGIOSGA017515, BGIOSGA024863, BGIOSGA025745, BGIOSGA025827, BGIOSGA026004, BGIOSGA027742, BGIOSGA029883, BGIOSGA033233, BGIOSGA035391, BGIOSGA038099